IMP biosynthesis via salvage pathway in Ruminiclostridium herbifermentans

Class: Purine metabolism. Proteins placed by automatic annotation (unreviewed entries).

Sub-pathway: IMP from hypoxanthine
Step 1 of 1: hypoxanthine phosphoribosyltransferase (EC 2.4.2.8). Genes: hpt (EHE19_000620, A0A4U7JL71)
  IMP + diphosphate = hypoxanthine + 5-phospho-alpha-D-ribose 1-diphosphate [RHEA:17973]
  GMP + diphosphate = guanine + 5-phospho-alpha-D-ribose 1-diphosphate [RHEA:25424]
